# Purine metabolism - Vespa velutina (Asian hornet)
KEGG pathway vve00230
Organism: Vespa velutina (Asian hornet) (Eukaryotes > Animals > Insects > Hymenoptera)
Projected from a reference pathway through KEGG orthologs, so not all of it need apply to this organism.
Class: Metabolism > Nucleotide metabolism

De novo purine biosynthesis, PRPP + glutamine => IMP (module M00048, complete in this genome):
1. 5-Phospho-alpha-D-ribose 1-diphosphate + L-Glutamine => 5-Phosphoribosylamine. 5-Phosphoribosylamine + Diphosphate + L-Glutamate <=> L-Glutamine + 5-Phospho-alpha-D-ribose 1-diphosphate + H2O (R01072, EC 2.4.2.14). Catalysed by amidophosphoribosyltransferase: 124953712.
2. 5-Phosphoribosylamine => 5'-Phosphoribosylglycinamide. ATP + 5-Phosphoribosylamine + Glycine <=> ADP + Orthophosphate + 5'-Phosphoribosylglycinamide (R04144, EC 6.3.4.13). Catalysed by phosphoribosylamine--glycine ligase / phosphoribosylglycinamide formyltransferase / phosphoribosylformylglycinamidine cyclo-ligase: Gart (124947492).
3. 5'-Phosphoribosylglycinamide => 5'-Phosphoribosyl-N-formylglycinamide. 10-Formyltetrahydrofolate + 5'-Phosphoribosylglycinamide <=> Tetrahydrofolate + 5'-Phosphoribosyl-N-formylglycinamide (R04325, EC 2.1.2.2). Catalysed by phosphoribosylamine--glycine ligase / phosphoribosylglycinamide formyltransferase / phosphoribosylformylglycinamidine cyclo-ligase: Gart.
4. 5'-Phosphoribosyl-N-formylglycinamide => 2-(Formamido)-N1-(5'-phosphoribosyl)acetamidine. ATP + 5'-Phosphoribosyl-N-formylglycinamide + L-Glutamine + H2O <=> ADP + Orthophosphate + 2-(Formamido)-N1-(5'-phosphoribosyl)acetamidine + L-Glutamate (R04463, EC 6.3.5.3). Catalysed by phosphoribosylformylglycinamidine synthase: Pfas (124955605).
5. 2-(Formamido)-N1-(5'-phosphoribosyl)acetamidine => Aminoimidazole ribotide. ATP + 2-(Formamido)-N1-(5'-phosphoribosyl)acetamidine <=> ADP + Orthophosphate + Aminoimidazole ribotide (R04208, EC 6.3.3.1). Catalysed by phosphoribosylamine--glycine ligase / phosphoribosylglycinamide formyltransferase / phosphoribosylformylglycinamidine cyclo-ligase: Gart.
6. Aminoimidazole ribotide => 5-Carboxyamino-1-(5-phospho-D-ribosyl)imidazole. Reaction R07404. No gene is listed for this step.
7. 5-Carboxyamino-1-(5-phospho-D-ribosyl)imidazole <=> 1-(5-Phospho-D-ribosyl)-5-amino-4-imidazolecarboxylate. Reaction R07405. No gene is listed for this step.
  Alternative to steps 6-7: Aminoimidazole ribotide <=> 1-(5-Phospho-D-ribosyl)-5-amino-4-imidazolecarboxylate. 1-(5-Phospho-D-ribosyl)-5-amino-4-imidazolecarboxylate <=> Aminoimidazole ribotide + CO2 (R04209, EC 4.1.1.21). Catalysed by phosphoribosylaminoimidazole carboxylase / phosphoribosylaminoimidazole-succinocarboxamide synthase: Paics (124953716).
8. 1-(5-Phospho-D-ribosyl)-5-amino-4-imidazolecarboxylate <=> 1-(5'-Phosphoribosyl)-5-amino-4-(N-succinocarboxamide)-imidazole. ATP + 1-(5-Phospho-D-ribosyl)-5-amino-4-imidazolecarboxylate + L-Aspartate <=> ADP + Orthophosphate + 1-(5'-Phosphoribosyl)-5-amino-4-(N-succinocarboxamide)-imidazole (R04591, EC 6.3.2.6). Catalysed by phosphoribosylaminoimidazole carboxylase / phosphoribosylaminoimidazole-succinocarboxamide synthase: Paics.
9. 1-(5'-Phosphoribosyl)-5-amino-4-(N-succinocarboxamide)-imidazole <=> 1-(5'-Phosphoribosyl)-5-amino-4-imidazolecarboxamide. 1-(5'-Phosphoribosyl)-5-amino-4-(N-succinocarboxamide)-imidazole <=> Fumarate + 1-(5'-Phosphoribosyl)-5-amino-4-imidazolecarboxamide (R04559, EC 4.3.2.2). Catalysed by adenylosuccinate lyase: Adsl (124948707).
10. 1-(5'-Phosphoribosyl)-5-amino-4-imidazolecarboxamide => 1-(5'-Phosphoribosyl)-5-formamido-4-imidazolecarboxamide. 10-Formyltetrahydrofolate + 1-(5'-Phosphoribosyl)-5-amino-4-imidazolecarboxamide <=> Tetrahydrofolate + 1-(5'-Phosphoribosyl)-5-formamido-4-imidazolecarboxamide (R04560, EC 2.1.2.3). Catalysed by phosphoribosylaminoimidazolecarboxamide formyltransferase / IMP cyclohydrolase: 124952375.
11. 1-(5'-Phosphoribosyl)-5-formamido-4-imidazolecarboxamide <=> IMP. IMP + H2O <=> 1-(5'-Phosphoribosyl)-5-formamido-4-imidazolecarboxamide (R01127, EC 3.5.4.10). Catalysed by phosphoribosylaminoimidazolecarboxamide formyltransferase / IMP cyclohydrolase: 124952375.

Adenine ribonucleotide degradation, AMP => Urate (module M00958, complete in this genome):
1. AMP => IMP. AMP + H2O <=> IMP + Ammonia (R00181, EC 3.5.4.6). Catalysed by AMP deaminase: AMPdeam (124955498).
2. IMP => Inosine. IMP + H2O <=> Inosine + Orthophosphate (R01126, EC 3.1.3.5). Catalysed by 5'-nucleotidase: Nt5b (124947459); 5'-nucleotidase: 124949031.
3. From the substrate of step 1: AMP => Adenosine. AMP + H2O <=> Adenosine + Orthophosphate (R00183, EC 3.1.3.5). Catalysed by 5'-nucleotidase: Nt5b; 5'-nucleotidase: 124949031.
4. Adenosine => Inosine. Adenosine + H2O <=> Inosine + Ammonia (R01560, EC 3.5.4.4). Catalysed by adenosine deaminase CECR1: 124953472.
5. Inosine <=> Hypoxanthine. Inosine + Orthophosphate <=> Hypoxanthine + alpha-D-Ribose 1-phosphate (R01863, EC 2.4.2.1). Catalysed by purine-nucleoside phosphorylase: 124953452.
6. Hypoxanthine => Xanthine. Hypoxanthine + NAD+ + H2O <=> Xanthine + NADH + H+ (R01768, EC 1.17.1.4). Catalysed by xanthine dehydrogenase/oxidase: ry (124954614), 124950329. Alternatively: Hypoxanthine + Oxygen + H2O <=> Xanthine + Hydrogen peroxide (R01769, EC 1.17.3.2). Catalysed by xanthine dehydrogenase/oxidase: ry, 124950329.
7. Xanthine => Urate. Xanthine + NAD+ + H2O <=> Urate + NADH + H+ (R02103, EC 1.17.1.4). Catalysed by xanthine dehydrogenase/oxidase: ry, 124950329. Alternatively: Xanthine + H2O + Oxygen <=> Urate + Hydrogen peroxide (R02107, EC 1.17.3.2). Catalysed by xanthine dehydrogenase/oxidase: ry, 124950329.

Guanine ribonucleotide biosynthesis, IMP => GDP,GTP (module M00050, complete in this genome):
1. IMP => Xanthosine 5'-phosphate. IMP + NAD+ + H2O <=> Xanthosine 5'-phosphate + NADH + H+ (R01130, EC 1.1.1.205). Catalysed by IMP dehydrogenase: ras (124956512).
2. Xanthosine 5'-phosphate => GMP. ATP + Xanthosine 5'-phosphate + Ammonia <=> AMP + Diphosphate + GMP (R01230, EC 6.3.5.2). Catalysed by GMP synthase (glutamine-hydrolysing): bur (124947052). Alternatively: ATP + Xanthosine 5'-phosphate + L-Glutamine + H2O <=> AMP + Diphosphate + GMP + L-Glutamate (R01231, EC 6.3.5.2). Catalysed by GMP synthase (glutamine-hydrolysing): bur.
3. GMP <=> GDP. ATP + GMP <=> ADP + GDP (R00332, EC 2.7.4.8). Catalysed by guanylate kinase: 124956290.
4. GDP <=> GTP. ATP + GDP <=> ADP + GTP (R00330, EC 2.7.4.6). Catalysed by nucleoside-diphosphate kinase: awd (124951797), nmdyn-D6 (124952617).

Guanine ribonucleotide degradation, GMP => Urate (module M00959, complete in this genome):
1. GMP => Guanosine. GMP + H2O <=> Guanosine + Orthophosphate (R01227, EC 3.1.3.5). Catalysed by 5'-nucleotidase: Nt5b; 5'-nucleotidase: 124949031.
2. Guanosine <=> Guanine. Guanosine + Orthophosphate <=> Guanine + alpha-D-Ribose 1-phosphate (R02147, EC 2.4.2.1). Catalysed by purine-nucleoside phosphorylase: 124953452.
3. Guanine => Xanthine. Guanine + H2O <=> Xanthine + Ammonia (R01676, EC 3.5.4.3). Catalysed by guanine deaminase: DhpD (124951208).
4. Xanthine => Urate. Reaction R02103 (ry, 124950329), as in step 7 of module M00958. Alternatively: Reaction R02107 (ry, 124950329), as in step 7 of module M00958.

Adenine ribonucleotide biosynthesis, IMP => ADP,ATP (module M00049, complete in this genome):
1. IMP => N6-(1,2-Dicarboxyethyl)-AMP. GTP + IMP + L-Aspartate <=> GDP + Orthophosphate + N6-(1,2-Dicarboxyethyl)-AMP (R01135, EC 6.3.4.4). Catalysed by adenylosuccinate synthase: Adss (124949527).
2. N6-(1,2-Dicarboxyethyl)-AMP => AMP. N6-(1,2-Dicarboxyethyl)-AMP <=> Fumarate + AMP (R01083, EC 4.3.2.2). Catalysed by adenylosuccinate lyase: Adsl.
3. AMP <=> ADP. ATP + AMP <=> 2 ADP (R00127, EC 2.7.4.3). Catalysed by adenylate kinase: Ak1 (124948764), Ak2 (124955747), 124949660, 124957676; adenylate kinase: Ak6 (124954281).
4. ADP <=> ATP. ATP + NDP <=> ADP + Nucleoside triphosphate (R00331, EC 2.7.4.6). Catalysed by nucleoside-diphosphate kinase: awd, nmdyn-D6.

Deoxyribonucleotide biosynthesis, ADP/GDP/CDP/UDP => dATP/dGTP/dCTP/dUTP (module M00053, complete in this genome):
1. ADP => dADP. dADP + Thioredoxin disulfide + H2O <=> Thioredoxin + ADP (R02017, EC 1.17.4.1). Catalysed by ribonucleoside-diphosphate reductase subunit M1: RnrL (124953016), 124954013; ribonucleoside-diphosphate reductase subunit M2: RnrS (124953393).
2. dADP <=> dATP. ATP + dADP <=> ADP + dATP (R01137, EC 2.7.4.6). Catalysed by nucleoside-diphosphate kinase: awd, nmdyn-D6.
3. New starting compound: GDP => dGDP. dGDP + Thioredoxin disulfide + H2O <=> GDP + Thioredoxin (R02019, EC 1.17.4.1). Catalysed by ribonucleoside-diphosphate reductase subunit M1: RnrL, 124954013; ribonucleoside-diphosphate reductase subunit M2: RnrS.
4. dGDP <=> dGTP. ATP + dGDP <=> ADP + dGTP (R01857, EC 2.7.4.6). Catalysed by nucleoside-diphosphate kinase: awd, nmdyn-D6.
5. New starting compound: CDP => dCDP. dCDP + Thioredoxin disulfide + H2O <=> Thioredoxin + CDP (R02024, EC 1.17.4.1). Catalysed by ribonucleoside-diphosphate reductase subunit M1: RnrL, 124954013; ribonucleoside-diphosphate reductase subunit M2: RnrS.
6. dCDP => dCTP. ATP + dCDP <=> ADP + dCTP (R02326, EC 2.7.4.6). Catalysed by nucleoside-diphosphate kinase: awd, nmdyn-D6.
7. New starting compound: UDP => dUDP. dUDP + Thioredoxin disulfide + H2O <=> Thioredoxin + UDP (R02018, EC 1.17.4.1). Catalysed by ribonucleoside-diphosphate reductase subunit M1: RnrL, 124954013; ribonucleoside-diphosphate reductase subunit M2: RnrS.
8. dUDP => dUTP. ATP + dUDP <=> ADP + dUTP (R02331, EC 2.7.4.6). Catalysed by nucleoside-diphosphate kinase: awd, nmdyn-D6.

Further reactions:
  D-Ribose 5-phosphate => 5-Phospho-alpha-D-ribose 1-diphosphate. ATP + D-Ribose 5-phosphate <=> AMP + 5-Phospho-alpha-D-ribose 1-diphosphate (R01049, EC 2.7.6.1). Catalysed by ribose-phosphate pyrophosphokinase: Prps (124954301).
  1-(5'-Phosphoribosyl)-5-amino-4-imidazolecarboxamide <=> 5-Amino-4-imidazolecarboxyamide. 1-(5'-Phosphoribosyl)-5-amino-4-imidazolecarboxamide + Diphosphate <=> 5-Amino-4-imidazolecarboxyamide + 5-Phospho-alpha-D-ribose 1-diphosphate (R04378, EC 2.4.2.7). Catalysed by adenine phosphoribosyltransferase: Aprt (124949383).
  Adenine <=> Deoxyadenosine. Deoxyadenosine + Orthophosphate <=> Adenine + 2-Deoxy-D-ribose 1-phosphate (R02557, EC 2.4.2.1). Catalysed by purine-nucleoside phosphorylase: 124953452.
  Deoxyadenosine => dAMP. ATP + Deoxyadenosine <=> ADP + dAMP (R02089, EC 2.7.1.145). Catalysed by deoxynucleoside kinase: 124950789, dnk (124950790).
  dAMP <=> dADP. ATP + dAMP <=> ADP + dADP (R01547, EC 2.7.4.3). Catalysed by adenylate kinase: Ak1, Ak2, 124949660, 124957676; adenylate kinase: Ak6.
  dAMP <=> Deoxyadenosine. dAMP + H2O <=> Deoxyadenosine + Orthophosphate (R02088, EC 3.1.3.5, 3.1.3.89). Catalysed by 5'-nucleotidase: Nt5b; 5'-deoxynucleotidase: 124946699; 5'-nucleotidase: 124949031.
  Deoxyadenosine => Deoxyinosine. Deoxyadenosine + H2O <=> Deoxyinosine + Ammonia (R02556, EC 3.5.4.4). Catalysed by adenosine deaminase CECR1: 124953472.
  Deoxyinosine <=> Hypoxanthine. Deoxyinosine + Orthophosphate <=> Hypoxanthine + 2-Deoxy-D-ribose 1-phosphate (R02748, EC 2.4.2.1). Catalysed by purine-nucleoside phosphorylase: 124953452.
  Adenine => 8-Hydroxyadenine. Adenine + NAD+ + H2O <=> 8-Hydroxyadenine + NADH + H+ (R12987, EC 1.17.1.4). Catalysed by xanthine dehydrogenase/oxidase: ry, 124950329.
  8-Hydroxyadenine => 2,8-Dihydroxyadenine. 8-Hydroxyadenine + NAD+ + H2O <=> 2,8-Dihydroxyadenine + NADH + H+ (R12988, EC 1.17.1.4). Catalysed by xanthine dehydrogenase/oxidase: ry, 124950329.
  8-Hydroxyadenine => 2,8-Dihydroxyadenine. 8-Hydroxyadenine + H2O + Oxygen <=> 2,8-Dihydroxyadenine + Hydrogen peroxide (R12990, EC 1.17.3.2). Catalysed by xanthine dehydrogenase/oxidase: ry, 124950329.
  Adenine => 8-Hydroxyadenine. Adenine + H2O + Oxygen <=> 8-Hydroxyadenine + Hydrogen peroxide (R12989, EC 1.17.3.2). Catalysed by xanthine dehydrogenase/oxidase: ry, 124950329.
  AMP <=> Adenine. AMP + Diphosphate <=> Adenine + 5-Phospho-alpha-D-ribose 1-diphosphate (R00190, EC 2.4.2.7). Catalysed by adenine phosphoribosyltransferase: Aprt.
  Adenosine <=> AMP. ATP + Adenosine <=> ADP + AMP (R00185, EC 2.7.1.20). Catalysed by adenosine kinase: Adk2 (124951196).
  Adenosine <=> Adenine. Adenosine + Orthophosphate <=> Adenine + alpha-D-Ribose 1-phosphate (R01561, EC 2.4.2.1). Catalysed by purine-nucleoside phosphorylase: 124953452.
  Xanthosine 5'-phosphate => Xanthosine. Xanthosine 5'-phosphate + H2O <=> Xanthosine + Orthophosphate (R02719, EC 3.1.3.5). Catalysed by 5'-nucleotidase: Nt5b; 5'-nucleotidase: 124949031.
  Xanthosine <=> Xanthine. Xanthosine + Orthophosphate <=> Xanthine + alpha-D-Ribose 1-phosphate (R02297, EC 2.4.2.1). Catalysed by purine-nucleoside phosphorylase: 124953452.
  P1,P4-Bis(5'-adenosyl)tetraphosphate => ATP. P1,P4-Bis(5'-adenosyl)tetraphosphate + H2O <=> ATP + AMP (R00184, EC 3.6.1.17). Catalysed by bis(5'-nucleosidyl)-tetraphosphatase: Apf (124949043).
  ATP => ADP. ATP + H2O <=> ADP + Orthophosphate (R00086, EC 3.6.1.15). Catalysed by nucleoside-triphosphatase: 124951419.
  ATP => 3',5'-Cyclic AMP. ATP <=> 3',5'-Cyclic AMP + Diphosphate (R00089, EC 4.6.1.1). Catalysed by adenylate cyclase: ACXD (124956557); adenylate cyclase 2: Adcy2 (124955028); adenylate cyclase 3: Ac3 (124947926); adenylate cyclase 5: 124949970; adenylate cyclase 8: Adcy8 (124953420); adenylate cyclase 9: Ac13E (124954122); adenylate cyclase 10: 124949432.
  3',5'-Cyclic AMP => AMP. 3',5'-Cyclic AMP + H2O <=> AMP (R00191, EC 3.1.4.17, 3.1.4.53). Catalysed by cAMP-specific phosphodiesterase 4: dnc (124950291); dual 3',5'-cyclic-AMP and -GMP phosphodiesterase 11: 124954072; calcium/calmodulin-dependent 3',5'-cyclic nucleotide phosphodiesterase: 124951331; high affinity cAMP-specific and IBMX-insensitive 3',5'-cyclic phosphodiesterase 8: Pde8 (124955348).
  GMP => IMP. IMP + Ammonia + NADP+ <=> GMP + NADPH + H+ (R01134, EC 1.7.1.7). Catalysed by GMP reductase: 124947774.
  GDP => GMP. GDP + H2O <=> GMP + Orthophosphate (R00328, EC 3.6.1.6). Catalysed by ectonucleoside triphosphate diphosphohydrolase 5/6: 124951451; soluble calcium-activated nucleotidase 1: 124946816.
  dGTP => dGMP. dGTP + H2O <=> dGMP + Diphosphate (R01855, EC 3.6.1.-). Catalysed by XTP/dITP diphosphohydrolase: 124952429.
  dGMP <=> Deoxyguanosine. dGMP + H2O <=> Deoxyguanosine + Orthophosphate (R01968, EC 3.1.3.5, 3.1.3.89). Catalysed by 5'-nucleotidase: Nt5b; 5'-deoxynucleotidase: 124946699; 5'-nucleotidase: 124949031.
  Deoxyguanosine <=> dGMP. ATP + Deoxyguanosine <=> ADP + dGMP (R01967, EC 2.7.1.145). Catalysed by deoxynucleoside kinase: 124950789, dnk.
  dGMP <=> dGDP. ATP + dGMP <=> ADP + dGDP (R02090, EC 2.7.4.8). Catalysed by guanylate kinase: 124956290.
  N6-Succino-2-amino-2'-deoxyadenylate => dZMP. N6-Succino-2-amino-2'-deoxyadenylate <=> dZMP + Fumarate (R12851, EC 4.3.2.2). Catalysed by adenylosuccinate lyase: Adsl.
  dZMP => dZDP. dZMP + ATP <=> dZDP + ADP (R12852, EC 2.7.4.8). Catalysed by guanylate kinase: 124956290.
  dZDP => dZTP. dZDP + ATP <=> dZTP + ADP (R12853, EC 2.7.4.6). Catalysed by nucleoside-diphosphate kinase: awd, nmdyn-D6.
  Deoxyguanosine <=> Guanine. Deoxyguanosine + Orthophosphate <=> Guanine + 2-Deoxy-D-ribose 1-phosphate (R01969, EC 2.4.2.1). Catalysed by purine-nucleoside phosphorylase: 124953452.
  Guanosine 3'-diphosphate 5'-triphosphate <=> Guanosine 3',5'-bis(diphosphate). Guanosine 3'-diphosphate 5'-triphosphate + H2O <=> Guanosine 3',5'-bis(diphosphate) + Orthophosphate (R03409, EC 3.6.1.11). Catalysed by exopolyphosphatase: pn (124952151).
  Guanosine 3',5'-bis(diphosphate) <=> GDP. Guanosine 3',5'-bis(diphosphate) + H2O <=> GDP + Diphosphate (R00336, EC 3.1.7.2). Catalysed by guanosine-3',5'-bis(diphosphate) 3'-pyrophosphohydrolase: Mesh1 (124946387).
  GTP => 3',5'-Cyclic GMP. GTP <=> 3',5'-Cyclic GMP + Diphosphate (R00434, EC 4.6.1.1, 4.6.1.2). Catalysed by adenylate cyclase: ACXD; guanylate cyclase, other: 124946419; adenylate cyclase 2: Adcy2; adenylate cyclase 3: Ac3; adenylate cyclase 5: 124949970; adenylate cyclase 8: Adcy8; adenylate cyclase 9: Ac13E; adenylate cyclase 10: 124949432; guanylate cyclase soluble subunit alpha: Gycalpha99B (124957667); guanylate cyclase soluble subunit beta: Gycbeta100B (124957669); guanylate cyclase 2F: 124948502; atrial natriuretic peptide receptor 1: 124955905.
  3',5'-Cyclic GMP => GMP. 3',5'-Cyclic GMP + H2O <=> GMP (R01234, EC 3.1.4.17, 3.1.4.35). Catalysed by dual 3',5'-cyclic-AMP and -GMP phosphodiesterase 11: 124954072; calcium/calmodulin-dependent 3',5'-cyclic nucleotide phosphodiesterase: 124951331; retinal rod rhodopsin-sensitive cGMP 3',5'-cyclic phosphodiesterase subunit delta: PrBP (124950653); high affinity cGMP-specific 3',5'-cyclic phosphodiesterase 9: Pde9 (124956738); cGMP-specific 3',5'-cyclic phosphodiesterase, invertebrate: Pde6 (124954600).
  GTP => P1,P4-Bis(5'-guanosyl) tetraphosphate. P1,P4-Bis(5'-guanosyl) tetraphosphate + H2O <=> GTP + GMP (R01232, EC 3.6.1.17). Catalysed by bis(5'-nucleosidyl)-tetraphosphatase: Apf.
  IDP <=> ITP. ATP + IDP <=> ADP + ITP (R00722, EC 2.7.4.6). Catalysed by nucleoside-diphosphate kinase: awd, nmdyn-D6.
  ITP => IMP. ITP + H2O <=> IMP + Diphosphate (R00720, EC 3.6.1.66). Catalysed by XTP/dITP diphosphohydrolase: 124952429.
  IDP => IMP. IDP + H2O <=> IMP + Orthophosphate (R00961, EC 3.6.1.6). Catalysed by ectonucleoside triphosphate diphosphohydrolase 5/6: 124951451; soluble calcium-activated nucleotidase 1: 124946816.
  ADP-ribose => D-Ribose 5-phosphate. ADP-ribose + H2O <=> AMP + D-Ribose 5-phosphate (R01054, EC 3.6.1.13). Catalysed by ADP-ribose diphosphatase: 124950321.
  alpha-D-Ribose 1-phosphate <=> D-Ribose 5-phosphate (R01057, EC 5.4.2.2, 5.4.2.7). Catalysed by phosphoglucomutase: Pgm1 (124953433); phosphoglucomutase / phosphopentomutase: Pgm2a (124946589).
  P1,P4-Bis(5'-xanthosyl) tetraphosphate => XTP. P1,P4-Bis(5'-xanthosyl) tetraphosphate + H2O <=> XTP + Xanthosine 5'-phosphate (R02805, EC 3.6.1.17). Catalysed by bis(5'-nucleosidyl)-tetraphosphatase: Apf.
  XTP => Xanthosine 5'-phosphate. XTP + H2O <=> Xanthosine 5'-phosphate + Diphosphate (R02720, EC 3.6.1.66). Catalysed by XTP/dITP diphosphohydrolase: 124952429.
  dIDP <=> dITP. ATP + dIDP <=> ADP + dITP (R03530, EC 2.7.4.6). Catalysed by nucleoside-diphosphate kinase: awd, nmdyn-D6.
  dITP => 2'-Deoxyinosine 5'-phosphate. dITP + H2O <=> 2'-Deoxyinosine 5'-phosphate + Diphosphate (R03531, EC 3.6.1.66). Catalysed by XTP/dITP diphosphohydrolase: 124952429.
  Sulfate => Adenylyl sulfate. ATP + Sulfate <=> Diphosphate + Adenylyl sulfate (R00529, EC 2.7.7.4). Catalysed by 3'-phosphoadenosine 5'-phosphosulfate synthase: 124953728, Papss (124954058).
  Adenylyl sulfate => 3'-Phosphoadenylyl sulfate. ATP + Adenylyl sulfate <=> ADP + 3'-Phosphoadenylyl sulfate (R00509, EC 2.7.1.25). Catalysed by 3'-phosphoadenosine 5'-phosphosulfate synthase: 124953728, Papss.

Modules complete in this genome:
  De novo purine biosynthesis, PRPP + glutamine => IMP (M00048)
  Adenine ribonucleotide biosynthesis, IMP => ADP,ATP (M00049)
  Guanine ribonucleotide biosynthesis, IMP => GDP,GTP (M00050)
  Deoxyribonucleotide biosynthesis, ADP/GDP/CDP/UDP => dATP/dGTP/dCTP/dUTP (M00053)
  PRPP biosynthesis, ribose-5P => PRPP (M00005)
  Guanine ribonucleotide degradation, GMP => Urate (M00959)
  Adenine ribonucleotide degradation, AMP => Urate (M00958)
